A KEGG organism pathway
Organism: Bacillus xiamenensis (Prokaryotes > Bacteria > Bacilli > Bacillus)
Derived from the reference map by orthology, which does not show that the pathway is active here.

## Reactions
4-Methylcatechol => 2-Hydroxy-5-methyl-cis,cis-muconic semialdehyde. 4-Methylcatechol + Oxygen <=> 2-Hydroxy-5-methyl-cis,cis-muconic semialdehyde (R05295, EC 1.13.11.2). Catalysed by catechol 2,3-dioxygenase: BK049_09295.
2-Hydroxy-5-methyl-cis,cis-muconate <=> 2-Oxo-5-methyl-cis-muconate (R05389, EC 5.3.2.6). Catalysed by 4-oxalocrotonate tautomerase: BK049_09975.
2,3-Dihydroxytoluene => 2-Hydroxy-6-keto-2,4-heptadienoate. 2,3-Dihydroxytoluene + Oxygen <=> 2-Hydroxy-6-keto-2,4-heptadienoate (R04089, EC 1.13.11.2). Catalysed by catechol 2,3-dioxygenase: BK049_09295.

Name of this pathway: Xylene degradation - Bacillus xiamenensis
KEGG pathway bxi00622
Class: Metabolism > Xenobiotics biodegradation and metabolism
